Polypeptide chain elongation in Mucilaginibacter paludis DSM 18603

Class: Protein biosynthesis. Proteins placed by automatic annotation (unreviewed entries).

Other members. Genes: efp (Mucpa_2750, H1Y6S0), efp (Mucpa_3065, H1YED5)
